Organism: Linnemannia elongata AG-77. Proteins placed by automatic annotation (unreviewed entries).

Other members. Genes: K457DRAFT_36136 (A0A197JHN1), K457DRAFT_19115 (A0A197JZE8)

Pathway: glycogen metabolism (glycan biosynthesis) in Linnemannia elongata AG-77.
